Glyoxylate Metabolism in Clavibacter michiganensis subsp sepedonicus ATCC 33113
Subsystem of EMBL GEMs Clavibacter michiganensis subsp sepedonicus ATCC 33113, a genome-scale metabolic model of Clavibacter michiganensis subsp sepedonicus ATCC 33113. It holds 3 reactions and 2 genes.
The model file names no subsystems; reactions are grouped by the subsystem or pathway that their identifiers have in BiGG, VMH, KEGG or MetaCyc, so a group may be only a fragment of its pathway.

- 2 Glyoxylate + H+ → 2-Hydroxy-3-oxopropanoate + CO2 in the cytosol. Glyoxalate carboligase (EC 4.1.1.47), no gene assigned.
- ATP + (R)-Glycerate → 3-Phospho-D-glycerate + ADP + H+ in the cytosol. Glycerate kinase (EC 2.7.1.31), encoded by WP_041464779.1.
- Glyoxylate + H+ + Nicotinamide adenine dinucleotide - reduced → Glycolate + Nicotinamide adenine dinucleotide in the cytosol. Glycolate dehydrogenase (NAD) (EC 1.1.1.79), encoded by WP_086935877.1.

Genes: WP_041464779.1, WP_086935877.1